Regulon: LOC106320236 targets
Species: Brassica oleracea
Database: PlantRegMap

Genes with the motif in their promoter (667):
LOC106292297, LOC106292447, LOC106292474, LOC106292515, LOC106292612, LOC106292654, LOC106292671, LOC106292675, LOC106292705, LOC106292749, LOC106292806, LOC106292807, LOC106292834, LOC106292867, LOC106292873, LOC106293000, LOC106293151, LOC106293272, LOC106293357, LOC106293567, LOC106293613, LOC106293746, LOC106293765, LOC106293799, LOC106293870,
LOC106293901, LOC106293975, LOC106294038, LOC106294063, LOC106294106, LOC106294151, LOC106294307, LOC106294627, LOC106294642, LOC106294730, LOC106294741, LOC106294798, LOC106294809, LOC106294825, LOC106295061, LOC106295154, LOC106295212, LOC106295224, LOC106295467, LOC106295529, LOC106295581, LOC106295679, LOC106295726, LOC106295857, LOC106296018,
LOC106296038, LOC106296088, LOC106296241, LOC106296270, LOC106296322, LOC106296334, LOC106296528, LOC106296580, LOC106296600, LOC106296614, LOC106296699, LOC106296759, LOC106296898, LOC106296921, LOC106297072, LOC106297191, LOC106297342, LOC106297363, LOC106297381, LOC106297479, LOC106297507, LOC106297511, LOC106297600, LOC106297827, LOC106297833,
LOC106297967, LOC106297997, LOC106298017, LOC106298085, LOC106298290, LOC106298369, LOC106298385, LOC106298390, LOC106298508, LOC106298580, LOC106298714, LOC106298784, LOC106298826, LOC106298983, LOC106299043, LOC106299303, LOC106299528, LOC106299693, LOC106299777, LOC106300001, LOC106300019, LOC106300031, LOC106300044, LOC106300051, LOC106300119,
LOC106300140, LOC106300158, LOC106300236, LOC106300253, LOC106300275, LOC106300358, LOC106300647, LOC106300716, LOC106300767, LOC106300774, LOC106300790, LOC106300888, LOC106301137, LOC106301147, LOC106301213, LOC106301514, LOC106301562, LOC106301694, LOC106301779, LOC106301785, LOC106301823, LOC106301867, LOC106301877, LOC106301994, LOC106302063,
LOC106302230, LOC106302264, LOC106302390, LOC106302419, LOC106302422, LOC106302436, LOC106302449, LOC106302515, LOC106302638, LOC106302654, LOC106302663, LOC106302713, LOC106302726, LOC106302749, LOC106302812, LOC106302825, LOC106302866, LOC106302913, LOC106303009, LOC106303144, LOC106303222, LOC106303322, LOC106303383, LOC106303465, LOC106303554,
LOC106303759, LOC106303802, LOC106303855, LOC106304012, LOC106304028, LOC106304076, LOC106304341, LOC106304346, LOC106304396, LOC106304461, LOC106304491, LOC106304596, LOC106304761, LOC106305050, LOC106305104, LOC106305152, LOC106305240, LOC106305476, LOC106305580, LOC106305632, LOC106305704, LOC106305739, LOC106305747, LOC106305815, LOC106305827,
LOC106305873, LOC106306124, LOC106306209, LOC106306227, LOC106306331, LOC106306469, LOC106306516, LOC106306548, LOC106306590, LOC106306593, LOC106306856, LOC106306914, LOC106306966, LOC106306978, LOC106307059, LOC106307090, LOC106307111, LOC106307137, LOC106307142, LOC106307328, LOC106307334, LOC106307346, LOC106307389, LOC106307415, LOC106307434,
LOC106307627, LOC106307660, LOC106307760, LOC106307773, LOC106308090, LOC106308183, LOC106308261, LOC106308285, LOC106308400, LOC106308401, LOC106308508, LOC106308608, LOC106308653, LOC106308705, LOC106308735, LOC106308738, LOC106308759, LOC106308779, LOC106308818, LOC106308982, LOC106309055, LOC106309067, LOC106309106, LOC106309157, LOC106309338,
LOC106309405, LOC106309714, LOC106309722, LOC106309794, LOC106309827, LOC106309882, LOC106309940, LOC106309953, LOC106309966, LOC106310095, LOC106310106, LOC106310122, LOC106310202, LOC106310254, LOC106310338, LOC106310394, LOC106310444, LOC106310505, LOC106310752, LOC106310767, LOC106310784, LOC106310848, LOC106311072, LOC106311118, LOC106311159,
LOC106311452, LOC106311486, LOC106311521, LOC106311580, LOC106311585, LOC106311618, LOC106311839, LOC106312007, LOC106312008, LOC106312203, LOC106312635, LOC106312646, LOC106312745, LOC106312883, LOC106313007, LOC106313020, LOC106313051, LOC106313054, LOC106313292, LOC106313321, LOC106313489, LOC106313494, LOC106313531, LOC106313957, LOC106314103,
LOC106314114, LOC106314143, LOC106314178, LOC106314221, LOC106314293, LOC106314313, LOC106314432, LOC106314479, LOC106314647, LOC106314669, LOC106314724, LOC106314753, LOC106314757, LOC106314759, LOC106314858, LOC106314874, LOC106314891, LOC106314895, LOC106314900, LOC106314941, LOC106314949, LOC106314978, LOC106315096, LOC106315157, LOC106315170,
LOC106315185, LOC106315303, LOC106315408, LOC106315439, LOC106315461, LOC106315586, LOC106315669, LOC106315759, LOC106315937, LOC106316203, LOC106316263, LOC106316316, LOC106316348, LOC106316752, LOC106316758, LOC106316803, LOC106316811, LOC106316828, LOC106316836, LOC106316911, LOC106316967, LOC106316987, LOC106317214, LOC106317371, LOC106317374,
LOC106317598, LOC106317608, LOC106317622, LOC106317649, LOC106317669, LOC106317767, LOC106317840, LOC106317843, LOC106317855, LOC106317888, LOC106317944, LOC106318062, LOC106318115, LOC106318261, LOC106318276, LOC106318352, LOC106318570, LOC106318602, LOC106319000, LOC106319018, LOC106319029, LOC106319118, LOC106319152, LOC106319158, LOC106319351,
LOC106319478, LOC106319571, LOC106319619, LOC106319623, LOC106319644, LOC106319668, LOC106319745, LOC106319817, LOC106319845, LOC106319869, LOC106319948, LOC106320072, LOC106320139, LOC106320162, LOC106320172, LOC106320175, LOC106320228, LOC106320269, LOC106320419, LOC106320424, LOC106320523, LOC106320690, LOC106320953, LOC106321002, LOC106321133,
LOC106321154, LOC106321165, LOC106321253, LOC106321348, LOC106321390, LOC106321511, LOC106321825, LOC106321980, LOC106322026, LOC106322308, LOC106322379, LOC106322467, LOC106322487, LOC106322582, LOC106322734, LOC106322735, LOC106322859, LOC106322863, LOC106323002, LOC106323147, LOC106323303, LOC106323334, LOC106323382, LOC106323415, LOC106323438,
LOC106323465, LOC106323510, LOC106323538, LOC106323588, LOC106323632, LOC106323700, LOC106323717, LOC106323759, LOC106323851, LOC106323862, LOC106323873, LOC106323910, LOC106323917, LOC106324072, LOC106324140, LOC106324265, LOC106324297, LOC106324434, LOC106324453, LOC106324465, LOC106324470, LOC106324685, LOC106325114, LOC106325229, LOC106325278,
LOC106325393, LOC106325485, LOC106325548, LOC106325640, LOC106325836, LOC106325956, LOC106325991, LOC106326254, LOC106326289, LOC106326338, LOC106326359, LOC106326377, LOC106326388, LOC106326723, LOC106326741, LOC106326770, LOC106326830, LOC106326867, LOC106326921, LOC106326987, LOC106326991, LOC106327036, LOC106327052, LOC106327056, LOC106327144,
LOC106327222, LOC106327291, LOC106327292, LOC106327350, LOC106327484, LOC106327900, LOC106328077, LOC106328186, LOC106328194, LOC106328752, LOC106328990, LOC106329034, LOC106329151, LOC106329274, LOC106329278, LOC106329292, LOC106329433, LOC106329474, LOC106329532, LOC106329613, LOC106329671, LOC106329743, LOC106329751, LOC106329796, LOC106329838,
LOC106329900, LOC106329923, LOC106330021, LOC106330226, LOC106330267, LOC106330333, LOC106330394, LOC106330451, LOC106330461, LOC106330462, LOC106330615, LOC106330628, LOC106330705, LOC106330718, LOC106330744, LOC106330778, LOC106331042, LOC106331048, LOC106331052, LOC106331183, LOC106331374, LOC106331421, LOC106331522, LOC106331555, LOC106331563,
LOC106331619, LOC106331771, LOC106331806, LOC106331952, LOC106332137, LOC106332169, LOC106332261, LOC106332361, LOC106332413, LOC106332811, LOC106332932, LOC106332962, LOC106333129, LOC106333243, LOC106333375, LOC106333397, LOC106333588, LOC106333600, LOC106333712, LOC106333752, LOC106333763, LOC106333800, LOC106333901, LOC106333908, LOC106333909,
LOC106333977, LOC106334060, LOC106334119, LOC106334140, LOC106334190, LOC106334229, LOC106334230, LOC106334261, LOC106334325, LOC106334401, LOC106334404, LOC106334442, LOC106334443, LOC106334450, LOC106334495, LOC106334628, LOC106334659, LOC106334676, LOC106334700, LOC106334712, LOC106334771, LOC106334842, LOC106334878, LOC106335082, LOC106335088,
LOC106335176, LOC106335242, LOC106335288, LOC106335448, LOC106335477, LOC106335631, LOC106335720, LOC106335992, LOC106336101, LOC106336103, LOC106336146, LOC106336329, LOC106336339, LOC106336362, LOC106336515, LOC106336639, LOC106337126, LOC106337412, LOC106337416, LOC106337490, LOC106337638, LOC106337710, LOC106337726, LOC106337780, LOC106337881,
LOC106337936, LOC106337980, LOC106338001, LOC106338064, LOC106338184, LOC106338261, LOC106338269, LOC106338384, LOC106338740, LOC106338805, LOC106338812, LOC106338820, LOC106338824, LOC106338842, LOC106338850, LOC106338855, LOC106339030, LOC106339117, LOC106339199, LOC106339366, LOC106339394, LOC106339490, LOC106339579, LOC106339678, LOC106339758,
LOC106339799, LOC106339817, LOC106339849, LOC106340078, LOC106340146, LOC106340212, LOC106340361, LOC106340754, LOC106341022, LOC106341093, LOC106341473, LOC106341499, LOC106341510, LOC106341662, LOC106341841, LOC106341982, LOC106342091, LOC106342416, LOC106342443, LOC106342510, LOC106342519, LOC106342763, LOC106342826, LOC106342926, LOC106343148,
LOC106343171, LOC106343337, LOC106343431, LOC106343459, LOC106343470, LOC106343541, LOC106343644, LOC106343736, LOC106343754, LOC106343769, LOC106343770, LOC106343781, LOC106343900, LOC106343983, LOC106344074, LOC106344104, LOC106344163, LOC106344203, LOC106344220, LOC106344221, LOC106344228, LOC106344258, LOC106344472, LOC106344810, LOC106344864,
LOC106344892, LOC106344906, LOC106344925, LOC106344942, LOC106344949, LOC106344979, LOC106345058, LOC106345093, LOC106345133, TRNAA-CGC, TRNAI-AAU, TRNAK-CUU, TRNAL-AAG, TRNAL-CAG, TRNAL-UAG, TRNAQ-CUG, trnS
